# Monobactam biosynthesis - Flavihumibacter fluvii
KEGG pathway flc00261
Organism: Flavihumibacter fluvii (Prokaryotes > Bacteria > Bacteroidota > Flavihumibacter)
Genes are placed on KEGG's reference pathway by orthology. The organism may not use every step.
Class: Metabolism > Biosynthesis of other secondary metabolites

Monobactams are beta-lactam antibiotics containing a monocyclic beta-lactam nucleus, which is structurally different from penicillin and cephalosporin core structures with another fused ring. This diagram shows biosynthesis of nocardicin A, a naturally occurring monobactam, via the pentapeptide formed by condensation of L-4-hydroxyphenylglycine (L-pHPG), L-arginine and L-serine. Other naturally occurring monobactams are also shown but the biosynthetic pathway is not yet fully characterized. Sulfazecin and other 3-aminomonobactamic acid derivatives are derived from serine or threonine, and tabtoxinine-beta-lactam is a phytotoxin. Aztreonam, a synthetic monobactam originally isolated as SQ 26,180 from Chromobacterium violaceum, is the first clinically used monobactam.

Reactions
- L-Aspartate => 4-Phospho-L-aspartate. ATP + L-Aspartate <=> ADP + 4-Phospho-L-aspartate (R00480, EC 2.7.2.4). Catalysed by aspartate kinase: KJS93_08405, KJS93_10885; bifunctional aspartokinase / homoserine dehydrogenase 1: thrA (KJS93_10570).
- Sulfate => Adenylyl sulfate. ATP + Sulfate <=> Diphosphate + Adenylyl sulfate (R00529, EC 2.7.7.4). Catalysed by sulfate adenylyltransferase subunit 1: KJS93_05810; sulfate adenylyltransferase subunit 2: cysD (KJS93_05790).
- Pyruvate + L-Aspartate 4-semialdehyde => (2S,4S)-4-Hydroxy-2,3,4,5-tetrahydrodipicolinate. L-Aspartate 4-semialdehyde + Pyruvate <=> (2S,4S)-4-Hydroxy-2,3,4,5-tetrahydrodipicolinate + H2O (R10147, EC 4.3.3.7). Catalysed by 4-hydroxy-tetrahydrodipicolinate synthase: KJS93_07385, dapA (KJS93_09625), KJS93_12965.
- (2S,4S)-4-Hydroxy-2,3,4,5-tetrahydrodipicolinate => 2,3,4,5-Tetrahydrodipicolinate. 2,3,4,5-Tetrahydrodipicolinate + NAD+ + H2O <=> (2S,4S)-4-Hydroxy-2,3,4,5-tetrahydrodipicolinate + NADH + H+ (R04198, EC 1.17.1.8). Catalysed by 4-hydroxy-tetrahydrodipicolinate reductase: dapB (KJS93_04145).
- (2S,4S)-4-Hydroxy-2,3,4,5-tetrahydrodipicolinate => 2,3,4,5-Tetrahydrodipicolinate. 2,3,4,5-Tetrahydrodipicolinate + NADP+ + H2O <=> (2S,4S)-4-Hydroxy-2,3,4,5-tetrahydrodipicolinate + NADPH + H+ (R04199, EC 1.17.1.8). Catalysed by 4-hydroxy-tetrahydrodipicolinate reductase: dapB.

Other genes on the map
- KJS93_14890: aspartate-semialdehyde dehydrogenase [K00133; EC 1.2.1.11]

Compounds on the reference map, across all species
S-Adenosyl-L-methionine; Pyruvate; L-Aspartate; Sulfate; L-Arginine; L-Serine; L-Tyrosine; L-Threonine; Adenylyl sulfate; L-Aspartate 4-semialdehyde; Isonocardicin A; 3-(4-Hydroxyphenyl)pyruvate; Nocardicin E; Nocardicin A; 4-Phospho-L-aspartate; (S)-4-Hydroxymandelate; 4-Hydroxyphenylglyoxylate; 2,3,4,5-Tetrahydrodipicolinate; N-Acetyl-L-2-amino-6-oxopimelate; L-4-Hydroxyphenylglycine; SQ 26180; Nocardicin C; Isonocardicin C; Nocardicin G; (2S,4S)-4-Hydroxy-2,3,4,5-tetrahydrodipicolinate; C20911; C20912; C20913; C20914; C20915; C20916; Tabtoxin; Tabtoxinine-beta-lactam; Isotabtoxin; Tabtoxinine-delta-lactam; N1-Acetyl-tabtoxinine-beta-lactam; Sulfazecin; MM 42842; 3alpha-Hydroxy-3-aminoacylmonobactamic acid

Related pathways
- Alanine, aspartate and glutamate metabolism; Glycine, serine and threonine metabolism; Lysine biosynthesis; Phenylalanine, tyrosine and tryptophan biosynthesis
